N-acetylneuraminate degradation in Peptostreptococcus anaerobius 653-L

Class: Amino-sugar metabolism. Proteins placed by automatic annotation (unreviewed entries).

Sub-pathway: D-fructose 6-phosphate from N-acetylneuraminate
Step 3 of 5: N-acylglucosamine-6-phosphate 2-epimerase (EC 5.1.3.9). Genes: nanE (HMPREF0631_0814, D3MPD4)
  an N-acyl-D-glucosamine 6-phosphate = an N-acyl-D-mannosamine 6-phosphate [RHEA:23932]
Step 5 of 5: glucosamine-6-phosphate deaminase (EC 3.5.99.6). Genes: nagB (HMPREF0631_0813, D3MPD3)
  alpha-D-glucosamine 6-phosphate + H2O = beta-D-fructose 6-phosphate + NH4(+) [RHEA:12172]
